Pathway: Starch and sucrose metabolism - Pseudomonas benzopyrenica
KEGG pathway pben00500
Organism: Pseudomonas benzopyrenica (Prokaryotes > Bacteria > other Gammaproteobacteria > Pseudomonas)
Derived from the reference map by orthology, which does not show that the pathway is active here.
Only part of this genome's gene assignments is listed here.
Class: Metabolism > Carbohydrate metabolism

Trehalose biosynthesis, D-glucose-1P => trehalose (module M00565, partly present):
1) D-Glucose 1-phosphate => ADP-glucose. Reaction R00948.
2) ADP-glucose => Amylose. ADP-glucose + Amylose <=> ADP + Amylose (R02421, EC 2.4.1.21). Catalysed by starch synthase: glgA (V6W80_10380).
3) Amylose <=> Starch (R02110, EC 2.4.1.18). Catalysed by 1,4-alpha-glucan branching enzyme: glgB (V6W80_10330).
4) Starch => Maltodextrin. Starch + n H2O <=> (n+1) Maltodextrin (R11261, EC 3.2.1.68). Catalysed by isoamylase: glgX (V6W80_10355), glgX (V6W80_18585).
5) Maltodextrin <=> 1-alpha-D-[(1->4)-alpha-D-Glucosyl](n-1)-alpha-D-glucopyranoside (R01824, EC 5.4.99.15). Catalysed by (1->4)-alpha-D-glucan 1-alpha-D-glucosylmutase: treY (V6W80_10365).
6) 1-alpha-D-[(1->4)-alpha-D-Glucosyl](n-1)-alpha-D-glucopyranoside => alpha,alpha-Trehalose. 1-alpha-D-[(1->4)-alpha-D-Glucosyl](n-1)-alpha-D-glucopyranoside + H2O <=> alpha,alpha-Trehalose + Maltodextrin (R11256, EC 3.2.1.141). Catalysed by maltooligosyltrehalose trehalohydrolase: treZ (V6W80_10375).

Glycogen degradation, glycogen => glucose-6P (module M00855, partly present):
1) Starch => D-Glucose 1-phosphate. Starch + Orthophosphate <=> Amylose + D-Glucose 1-phosphate (R02111, EC 2.4.1.1). Catalysed by glycogen phosphorylase: V6W80_18590; 4-alpha-glucanotransferase: malQ (V6W80_10370).
2) D-Glucose 1-phosphate <=> D-Glucose 6-phosphate (R08639, EC 5.4.2.2). Catalysed by phosphoglucomutase: pgm (V6W80_05345); phosphomannomutase / phosphoglucomutase: algC (V6W80_23330).

Further reactions:
- D-Glucose 1-phosphate => UDP-glucose. UTP + D-Glucose 1-phosphate <=> Diphosphate + UDP-glucose (R00289, EC 2.7.7.9). Catalysed by UTP--glucose-1-phosphate uridylyltransferase: galU (V6W80_10250).
- alpha,alpha-Trehalose => D-Glucose. alpha,alpha-Trehalose + H2O <=> 2 D-Glucose (R00010, EC 3.2.1.28). Catalysed by alpha,alpha-trehalase: treA (V6W80_04925).
- D-Glucose 6-phosphate <=> D-Fructose 6-phosphate (R00771, EC 5.3.1.9). Catalysed by glucose-6-phosphate isomerase: pgi (V6W80_01980); transaldolase / glucose-6-phosphate isomerase: V6W80_16125.
- alpha,alpha'-Trehalose 6-phosphate => alpha,alpha-Trehalose. alpha,alpha'-Trehalose 6-phosphate + H2O <=> alpha,alpha-Trehalose + Orthophosphate (R02778, EC 3.1.3.12). Catalysed by trehalose 6-phosphate phosphatase: otsB (V6W80_02515).
- Cellobiose => D-Glucose. Cellobiose + H2O <=> 2 D-Glucose (R00306, EC 3.2.1.21). Catalysed by beta-glucosidase: bglX (V6W80_05590).
- Cellulose => Cellodextrin. Cellulose + H2O <=> Cellulose + Cellodextrin (R11307, EC 3.2.1.4). Catalysed by endoglucanase: V6W80_00715, V6W80_22640.
- Cellodextrin => Cellobiose + D-Glucose. Cellodextrin + (n-2) H2O <=> (n-2) D-Glucose + Cellobiose (R02887, EC 3.2.1.21). Catalysed by beta-glucosidase: bglX.
- Cellodextrin <=> Cellobiose (R11308, EC 3.2.1.4). Catalysed by endoglucanase: V6W80_00715, V6W80_22640.
- Starch <=> Dextrin + Maltose (R02112, EC 3.2.1.1). Catalysed by maltose alpha-D-glucosyltransferase / alpha-amylase: treS (V6W80_10325).
- Maltose <=> alpha,alpha-Trehalose (R01557, EC 5.4.99.16). Catalysed by maltose alpha-D-glucosyltransferase / alpha-amylase: treS.
- Maltose => D-Glucose + Amylose. Amylose + n D-Glucose <=> n Maltose (R05196, EC 2.4.1.25). Catalysed by 4-alpha-glucanotransferase: malQ.
- Maltodextrin => Maltose. Maltodextrin + H2O <=> Maltose (R11262, EC 3.2.1.1). Catalysed by maltose alpha-D-glucosyltransferase / alpha-amylase: treS.
- UDP-glucose => Cellulose. UDP-glucose + Cellulose <=> UDP + Cellulose (R02889, EC 2.4.1.12). Catalysed by cellulose synthase (UDP-forming): bcsA (V6W80_05270).
- beta-D-Glucoside => D-Glucose. beta-D-Glucoside + H2O <=> D-Glucose + ROH (R03527, EC 3.2.1.21). Catalysed by beta-glucosidase: bglX.
